Organism: Pan troglodytes

Ligands in cell-cell communication lists:
1. BMP10: listed by ConnectomeDB2025; inferred from the human pair; PMID 21737454
2. BMP2: listed by ConnectomeDB2025; inferred from the human pair; PMID 9872992
3. BMP7: listed by ConnectomeDB2025; inferred from the human pair; PMID 9872992
4. GDF2: listed by ConnectomeDB2025; inferred from the human pair; PMID 17311849, 21737454, 28564608
5. INHBA: listed by ConnectomeDB2025; inferred from the human pair; PMID 9872992
6. LGALS3: listed by ConnectomeDB2025; inferred from the human pair; PMID 31540324
7. SPARC: listed by ConnectomeDB2025; inferred from the human pair; PMID 21708981
8. TGFB3: listed by ConnectomeDB2025; inferred from the human pair; PMID 9872992

Receptor: ENG